Quorum sensing - Salegentibacter sp. T436
KEGG pathway salt02024
Organism: Salegentibacter sp. T436 (Prokaryotes > Bacteria > Bacteroidota > Salegentibacter)
Genes are placed on KEGG's reference pathway by orthology. The organism may not use every step.
Class: Cellular Processes > Cellular community - prokaryotes

Quorum sensing (QS) is a regulatory system that allows bacteria to share information about cell density and adjust gene expression accordingly. All QS bacteria produce and release chemical signal molecules called autoinducers (AIs) that increase in concentration as a function of cell density. The most commonly studied AIs belong to one of the following three categories: acylated homoserine lactones, also referred to as AI-1, used by Gram-negative bacteria; peptide signals, used by Gram-positive bacteria; and AI-2, used by both Gram-negative and Gram-positive bacteria. QS can be divided into at least 4 steps: production of AIs by the bacterial cell; release of AIs, either actively or passively, into the surrounding environment; recognition of AIs by specific receptors; and leading to changes in gene regulation once they exceed a threshold concentration. The processes controlled by QS include virulence, competence, conjugation, antibiotic production, motility, sporulation, and biofilm formation.

Genes
  AO058_09560: anthranilate synthase [K01657; EC 4.1.3.27]
  AO058_09555: anthranilate synthase subunit II [K01658; EC 4.1.3.27]
  AO058_12665: two-component system response regulator [K07667]
  AO058_14350: hypothetical protein [K20276]
  AO058_01865: hypothetical protein [K20276]
  AO058_00095: hypothetical protein [K20276]
  AO058_14745: AMP-dependent synthetase [K01897; EC 6.2.1.3]
  AO058_12125: hypothetical protein [K10914]
  AO058_16520: riboflavin biosynthesis protein RibD [K11752; EC 3.5.4.26, 1.1.1.193]
  AO058_03715: hypothetical protein [K18139]
  AO058_15115: hypothetical protein [K03217]
  AO058_01345: preprotein translocase subunit SecD [K12257]
  AO058_08170: preprotein translocase subunit SecE [K03073]
  AO058_06110: preprotein translocase subunit SecG [K03075]
  AO058_01670: preprotein translocase subunit SecY [K03076]
  AO058_16860: preprotein translocase [K03210]
  secA (AO058_09210): preprotein translocase subunit SecA [K03070; EC 7.4.2.8]
  AO058_15550: signal recognition particle-docking protein FtsY [K03110]
  AO058_01575: signal recognition particle [K03106; EC 3.6.5.4]

Compounds on the reference map, across all species
Oxygen; Orthophosphate; Sulfate; Succinate semialdehyde; 4-Aminobutanoate; L-Noradrenaline; L-Adrenaline; L-Fucose; N-Butyryl-L-homoserine lactone; N-(3-Oxooctanoyl)homoserine lactone; N-Heptanoylhomoserine lactone; N-(3-Hydroxy-7-cis-tetradecenoyl)homoserine lactone; 2-Heptyl-3-hydroxy-quinolone; AI-2; 3',5'-Cyclic diGMP; CAI-1; N-Acyl-L-homoserine lactone; cis-11-Methyl-2-dodecenoic acid; 2-Heptyl-4(1H)-quinolone; N-(4-Coumaroyl)-L-homoserine lactone; (4S)-4-Hydroxy-5-phosphooxypentane-2,3-dione; N-(3-Hydroxybutanoyl)-L-homoserine lactone; N-Hexanoyl-L-homoserine lactone; N-(3-Oxohexanoyl)-L-homoserine lactone; N-Octanoyl-L-homoserine lactone; N-3-Hydroxyoctanoyl-L-homoserine lactone; N-3-Oxo-dodecanoyl-L-homoserine lactone; cis-2-Dodecenoic acid; AIP-1; CSP; CSP; Blp; SHP2; SHP3; cCF10; iCF10; cAD1; iAD1; ComX pheromone; PhrA pentapeptide; PhrC pentapeptide; PhrE pentapeptide; PhrF pentapeptide; PhrG pentapeptide; PhrH pentapeptide; PhrK pentapeptide; NprX peptide; PapR peptide; AIP-2; AIP-3; AIP-4; AgrD peptide; AgrD1 peptide; GBAP; R-THMF

Related pathways
  Flagellar assembly
